Chlorophyll biosynthesis in Roseitalea porphyridii

Class: Porphyrin-containing compound metabolism. Proteins placed by automatic annotation (unreviewed entries).

Member: magnesium-protoporphyrin IX monomethyl ester (oxidative) cyclase (EC 1.14.13.81). Genes: acsF (E0E05_11850, A0A4P6V3D3)
  Mg-protoporphyrin IX 13-monomethyl ester + 3 NADPH + 3 O2 + 2 H(+) = 3,8-divinyl protochlorophyllide a + 3 NADP(+) + 5 H2O [RHEA:33235]
